A KEGG organism pathway
Organism: Gordonia alkanivorans (Prokaryotes > Bacteria > Actinomycetota > Gordonia)
Genes are placed on KEGG's reference pathway by orthology. The organism may not use every step.

Reaction sequence 1
(1) L-Aspartate => 4-Phospho-L-aspartate. ATP + L-Aspartate <=> ADP + 4-Phospho-L-aspartate (R00480, EC 2.7.2.4). Catalysed by aspartate kinase: C5O27_02795.
(2) 4-Phospho-L-aspartate => L-Aspartate 4-semialdehyde. L-Aspartate 4-semialdehyde + Orthophosphate + NADP+ <=> 4-Phospho-L-aspartate + NADPH + H+ (R02291, EC 1.2.1.11). Catalysed by aspartate-semialdehyde dehydrogenase: C5O27_02790.
(3) L-Aspartate 4-semialdehyde <=> L-Homoserine. L-Homoserine + NAD+ <=> L-Aspartate 4-semialdehyde + NADH + H+ (R01773, EC 1.1.1.3). Catalysed by homoserine dehydrogenase: C5O27_18440. Alternatively: L-Homoserine + NADP+ <=> L-Aspartate 4-semialdehyde + NADPH + H+ (R01775, EC 1.1.1.3). Catalysed by homoserine dehydrogenase: C5O27_18440.
(4) L-Homoserine => O-Phospho-L-homoserine. ATP + L-Homoserine <=> ADP + O-Phospho-L-homoserine (R01771, EC 2.7.1.39). Catalysed by homoserine kinase: C5O27_18430.
(5) O-Phospho-L-homoserine => L-Threonine. O-Phospho-L-homoserine + H2O <=> L-Threonine + Orthophosphate (R01466, EC 4.2.3.1). Catalysed by threonine synthase: C5O27_18435.

Reaction sequence 2
(1) L-Aspartate => 4-Phospho-L-aspartate. Reaction R00480 (C5O27_02795), as in step 1 of reaction sequence 1.
(2) 4-Phospho-L-aspartate => L-Aspartate 4-semialdehyde. Reaction R02291 (C5O27_02790), as in step 2 of reaction sequence 1.
(3) L-Aspartate 4-semialdehyde => L-2,4-Diaminobutanoate. L-Glutamate + L-Aspartate 4-semialdehyde <=> 2-Oxoglutarate + L-2,4-Diaminobutanoate (R06977, EC 2.6.1.76). Catalysed by diaminobutyrate-2-oxoglutarate transaminase: ectB (C5O27_13130).
(4) L-2,4-Diaminobutanoate => N(gamma)-Acetyldiaminobutyrate. L-2,4-Diaminobutanoate + Acetyl-CoA <=> N(gamma)-Acetyldiaminobutyrate + CoA (R06978, EC 2.3.1.178). Catalysed by L-2,4-diaminobutyric acid acetyltransferase: ectA (C5O27_13135).
(5) N(gamma)-Acetyldiaminobutyrate => Ectoine. N(gamma)-Acetyldiaminobutyrate <=> H2O + Ectoine (R06979, EC 4.2.1.108). Catalysed by L-ectoine synthase: ectC (C5O27_13125).

Reaction sequence 3
(1) Choline => Betaine aldehyde. Choline + Oxygen <=> Betaine aldehyde + Hydrogen peroxide (R01022, EC 1.1.3.17). Catalysed by choline oxidase: C5O27_01100.
(2) Betaine aldehyde => Betaine. Betaine aldehyde + NAD+ + H2O <=> Betaine + NADH + 2 H+ (R02565, EC 1.2.1.8). Catalysed by betaine-aldehyde dehydrogenase: C5O27_01095, C5O27_19115. Alternatively: Betaine aldehyde + NADP+ + H2O <=> Betaine + NADPH + 2 H+ (R02566, EC 1.2.1.8). Catalysed by betaine-aldehyde dehydrogenase: C5O27_01095, C5O27_19115. Alternatively: Betaine aldehyde + Oxygen + H2O <=> Betaine + Hydrogen peroxide (R08211, EC 1.1.3.17). Catalysed by choline oxidase: C5O27_01100.

Reaction sequence 4
(1) 3-Phospho-D-glycerate <=> 3-Phosphonooxypyruvate. 3-Phospho-D-glycerate + NAD+ <=> 3-Phosphonooxypyruvate + NADH + H+ (R01513, EC 1.1.1.95). Catalysed by D-3-phosphoglycerate dehydrogenase / 2-oxoglutarate reductase: C5O27_11350.
(2) 3-Phosphonooxypyruvate <=> O-Phospho-L-serine. O-Phospho-L-serine + 2-Oxoglutarate <=> 3-Phosphonooxypyruvate + L-Glutamate (R04173, EC 2.6.1.52). Catalysed by phosphoserine aminotransferase: C5O27_21330.
(3) O-Phospho-L-serine => L-Serine. O-Phospho-L-serine + H2O <=> L-Serine + Orthophosphate (R00582, EC 3.1.3.3). Catalysed by phosphoserine phosphatase: serB (C5O27_11110).

Reaction sequence 5
(1) Glycine + Lipoylprotein <=> [Protein]-S8-aminomethyldihydrolipoyllysine + CO2 (R03425, EC 1.4.4.2). Catalysed by glycine cleavage system P protein (glycine dehydrogenase): C5O27_16815.
(2) [Protein]-S8-aminomethyldihydrolipoyllysine + Tetrahydrofolate <=> Dihydrolipoylprotein + 5,10-Methylenetetrahydrofolate + Ammonia (R04125, EC 2.1.2.10). Catalysed by glycine cleavage system T protein (aminomethyltransferase): gcvT (C5O27_12195).
(3) Dihydrolipoylprotein => Lipoylprotein. Dihydrolipoylprotein + NAD+ <=> Lipoylprotein + NADH + H+ (R03815, EC 1.8.1.4). Catalysed by dihydrolipoyl dehydrogenase: lpdA (C5O27_01575).
(4) From the substrate of step 2: Glycine + Tetrahydrofolate => Ammonia + 5,10-Methylenetetrahydrofolate. Glycine + Tetrahydrofolate + NAD+ <=> 5,10-Methylenetetrahydrofolate + Ammonia + CO2 + NADH + H+ (R01221, EC 1.4.1.27). Catalysed by glycine cleavage system P protein (glycine dehydrogenase): C5O27_16815; dihydrolipoyl dehydrogenase: lpdA; glycine cleavage system T protein (aminomethyltransferase): gcvT; glycine cleavage system H protein: gcvH (C5O27_16840).

Further reactions
Glycine <=> L-Serine. 5,10-Methylenetetrahydrofolate + Glycine + H2O <=> Tetrahydrofolate + L-Serine (R00945, EC 2.1.2.1). Catalysed by glycine hydroxymethyltransferase: C5O27_18390, C5O27_19600.
L-Serine => Pyruvate. L-Serine <=> Pyruvate + Ammonia (R00220, EC 4.3.1.19). Catalysed by threonine dehydratase: C5O27_19195, C5O27_12600, C5O27_19735.
Ectoine => N(alpha)-Acetyl-L-2,4-diaminobutyrate. Ectoine + H2O <=> N(alpha)-Acetyl-L-2,4-diaminobutyrate (R09800, EC 3.5.4.44). Catalysed by ectoine hydrolase: C5O27_07690.
L-Serine + L-Homocysteine => L-Cystathionine. L-Serine + L-Homocysteine <=> L-Cystathionine + H2O (R01290, EC 4.2.1.22). Catalysed by cystathionine beta-synthase: C5O27_19745.
L-2,4-Diaminobutanoate => 1,3-Diaminopropane. L-2,4-Diaminobutanoate <=> 1,3-Diaminopropane + CO2 (R07650, EC 4.1.1.86). Catalysed by L-2,4-diaminobutyrate decarboxylase: C5O27_02055.
Ectoine => 5-Hydroxyectoine. Ectoine + 2-Oxoglutarate + Oxygen <=> 5-Hydroxyectoine + Succinate + CO2 (R08050, EC 1.14.11.55). Catalysed by ectoine hydroxylase: C5O27_07265.
5-Hydroxyectoine <=> (2S,3S)-2-Acetamido-3-hydroxy-4-aminobutyrate. 5-Hydroxyectoine + H2O <=> (2S,3S)-2-Acetamido-3-hydroxy-4-aminobutyrate (R13638, EC 3.5.4.44). Catalysed by ectoine hydrolase: C5O27_07690.
Aminoacetone => Methylglyoxal. Aminoacetone + H2O + Oxygen <=> Methylglyoxal + Ammonia + Hydrogen peroxide (R02529, EC 1.4.3.4). Catalysed by monoamine oxidase: C5O27_18015.
L-Threonine => 2-Oxobutanoate. L-Threonine <=> 2-Oxobutanoate + Ammonia (R00996, EC 4.3.1.19). Catalysed by threonine dehydratase: C5O27_19195, C5O27_12600, C5O27_19735.
L-Serine => L-Cysteine. L-Serine + Hydrogen sulfide <=> L-Cysteine + H2O (R00891, EC 4.2.1.22). Catalysed by cystathionine beta-synthase: C5O27_19745.
L-Serine => Phosphatidylserine. CDP-diacylglycerol + L-Serine <=> CMP + Phosphatidylserine (R01800, EC 2.7.8.8). Catalysed by CDP-diacylglycerol---serine O-phosphatidyltransferase: C5O27_01795.
L-Serine => L-Tryptophan. L-Serine + Indoleglycerol phosphate <=> L-Tryptophan + D-Glyceraldehyde 3-phosphate + H2O (R02722, EC 4.2.1.20). Catalysed by tryptophan synthase alpha chain: C5O27_17860; tryptophan synthase beta chain: trpB (C5O27_17865); tryptophan synthase beta chain: C5O27_05070.
D-Glycerate => 2-Phospho-D-glycerate. D-Glycerate + ATP <=> 2-Phospho-D-glycerate + ADP (R08572, EC 2.7.1.165). Catalysed by glycerate 2-kinase: C5O27_12220.
2-Phospho-D-glycerate <=> 3-Phospho-D-glycerate (R01518, EC 5.4.2.11). Catalysed by 2,3-bisphosphoglycerate-dependent phosphoglycerate mutase: gpmA (C5O27_00335).

Compounds on the reference map, across all species
CO2; Ammonia; Pyruvate; Glycine; Glyoxylate; L-Aspartate; L-Serine; L-Tryptophan; L-Cysteine; Tetrahydrofolate; 2-Oxobutanoate; Choline; 5,10-Methylenetetrahydrofolate; Hydroxypyruvate; L-Threonine; 3-Phospho-D-glycerate; Sarcosine; D-Glycerate; L-Homoserine; Creatine; 5-Aminolevulinate; L-Aspartate 4-semialdehyde; Methylglyoxal; Betaine aldehyde; Guanidinoacetate; 2-Phospho-D-glycerate; Betaine; D-Serine; 1,3-Diaminopropane; O-Phospho-L-serine; N,N-Dimethylglycine; O-Phospho-L-homoserine; [Protein]-S8-aminomethyldihydrolipoyllysine; Aminoacetone; Lipoylprotein; L-Cystathionine; Phosphatidylserine; Dihydrolipoylprotein; 4-Phospho-L-aspartate; (R)-1-Aminopropan-2-ol; 3-Phosphonooxypyruvate; L-2,4-Diaminobutanoate; L-2-Amino-3-oxobutanoic acid; L-Allothreonine; Ectoine; N(gamma)-Acetyldiaminobutyrate; 5-Hydroxyectoine; N(alpha)-Acetyl-L-2,4-diaminobutyrate

Name of this pathway: Glycine, serine and threonine metabolism - Gordonia alkanivorans
KEGG pathway gav00260
Class: Metabolism > Amino acid metabolism

Serine is derived from 3-phospho-D-glycerate, an intermediate of glycolysis, and glycine is derived from serine. Threonine is an essential amino acid, which animals cannot synthesize. In bacteria and plants, threonine is derived from aspartate.

Modules complete in this genome
Serine biosynthesis, glycerate-3P => serine (M00020)
Ectoine biosynthesis, aspartate => ectoine (M00033)
Threonine biosynthesis, aspartate => homoserine => threonine (M00018)
Betaine biosynthesis, choline => betaine (M00555)
Glycine cleavage system (M00621)

Related pathways
Glycolysis / Gluconeogenesis; Citrate cycle (TCA cycle); Purine metabolism; Alanine, aspartate and glutamate metabolism; Cysteine and methionine metabolism; Valine, leucine and isoleucine biosynthesis; Lysine biosynthesis; Arginine and proline metabolism; Cyanoamino acid metabolism; D-Amino acid metabolism; Glycerophospholipid metabolism; Sphingolipid metabolism; Pyruvate metabolism; Glyoxylate and dicarboxylate metabolism; Propanoate metabolism; Methane metabolism; Porphyrin metabolism; Sulfur metabolism
